NAD(+) biosynthesis in Candidatus Acidiferrum panamense

Class: Cofactor biosynthesis. Proteins placed by automatic annotation (unreviewed entries).

Sub-pathway: iminoaspartate from L-aspartate (oxidase route)
Step 1 of 1: L-aspartate oxidase (EC 1.4.3.16). Genes: HRJ53_28800 (A0A7V8T0C3), HRJ53_29335 (A0A7V8T0F9)
  L-aspartate + O2 = iminosuccinate + H2O2 [RHEA:25876]

Sub-pathway: quinolinate from iminoaspartate
Step 1 of 1: quinolinate synthase (EC 2.5.1.72). Genes: HRJ53_23950 (A0A7V8SZD3)
  iminosuccinate + dihydroxyacetone phosphate = quinolinate + phosphate + 2 H2O + H(+) [RHEA:25888]

Not placed at a step:
Other members. Genes: HRJ53_05700 (A0A7V8NNA6)
